Ether lipid metabolism - Parastagonospora nodorum
KEGG pathway pno00565
Organism: Parastagonospora nodorum (Eukaryotes > Fungi > Ascomycetes > Dothideomycetes)
The steps and any description are KEGG's general ones. This genome's genes are matched to them by orthology.
Class: Metabolism > Lipid metabolism

## Reactions
* O-1-Alk-1-enyl-2-acyl-sn-glycero-3-phosphoethanolamine => 1-(1-Alkenyl)-sn-glycero-3-phosphoethanolamine. O-1-Alk-1-enyl-2-acyl-sn-glycero-3-phosphoethanolamine + H2O <=> 1-(1-Alkenyl)-sn-glycero-3-phosphoethanolamine + Carboxylate (R07379, EC 3.1.1.4). Catalysed by TAG lipase / steryl ester hydrolase / phospholipase A2 / LPA acyltransferase: SNOG_00639; cytosolic phospholipase A2: SNOG_13467.
* O-1-Alk-1-enyl-2-acyl-sn-glycero-3-phosphoethanolamine <=> 1-Alkenyl-2-acylglycerol. O-1-Alk-1-enyl-2-acyl-sn-glycero-3-phosphoethanolamine + CMP <=> 1-Alkenyl-2-acylglycerol + CDP-ethanolamine (R07384, EC 2.7.8.1). Catalysed by ethanolaminephosphotransferase: SNOG_00369, SNOG_04693.
* O-1-Alk-1-enyl-2-acyl-sn-glycero-3-phosphoethanolamine => 2-Acyl-1-(1-alkenyl)-sn-glycero-3-phosphate. O-1-Alk-1-enyl-2-acyl-sn-glycero-3-phosphoethanolamine + H2O <=> 2-Acyl-1-(1-alkenyl)-sn-glycero-3-phosphate + Ethanolamine (R07385, EC 3.1.4.4). Catalysed by phospholipase D1/2: SNOG_01432, SNOG_10775, SNOG_06045.
* 2-Acetyl-1-alkyl-sn-glycero-3-phosphocholine => 1-Organyl-2-lyso-sn-glycero-3-phosphocholine. 2-Acetyl-1-alkyl-sn-glycero-3-phosphocholine + H2O <=> 1-Organyl-2-lyso-sn-glycero-3-phosphocholine + Acetate (R04452, EC 3.1.1.47). Catalysed by platelet-activating factor acetylhydrolase: SNOG_11326, SNOG_09326, SNOG_11523; platelet-activating factor acetylhydrolase IB subunit alpha: SNOG_14296.
* 1-Organyl-2-lyso-sn-glycero-3-phosphocholine => 2-Acetyl-1-alkyl-sn-glycero-3-phosphocholine. Acetyl-CoA + 1-Organyl-2-lyso-sn-glycero-3-phosphocholine <=> CoA + 2-Acetyl-1-alkyl-sn-glycero-3-phosphocholine (R03437, EC 2.3.1.67). Catalysed by lysophospholipid acyltransferase: SNOG_15376.
* 1-Radyl-2-acyl-sn-glycero-3-phosphocholine => 1-Organyl-2-lyso-sn-glycero-3-phosphocholine. 1-Radyl-2-acyl-sn-glycero-3-phosphocholine + H2O <=> 1-Organyl-2-lyso-sn-glycero-3-phosphocholine + Carboxylate (R07387, EC 3.1.1.4). Catalysed by TAG lipase / steryl ester hydrolase / phospholipase A2 / LPA acyltransferase: SNOG_00639; cytosolic phospholipase A2: SNOG_13467.
* 1-Alkyl-2-acylglycerol => 1-Alkyl-2-acylglycerophosphoethanolamine. CDP-ethanolamine + 1-Alkyl-2-acylglycerol <=> CMP + 1-Alkyl-2-acylglycerophosphoethanolamine (R06364, EC 2.7.8.1). Catalysed by ethanolaminephosphotransferase: SNOG_00369, SNOG_04693.
* O-Alkylglycerone phosphate => 1-Alkyl-sn-glycero-3-phosphate. 1-Alkyl-sn-glycero-3-phosphate + NADP+ <=> O-Alkylglycerone phosphate + NADPH + H+ (R04360, EC 1.1.1.101). Catalysed by 1-acylglycerone phosphate reductase: SNOG_07843, SNOG_04473, SNOG_08389, SNOG_11102.

## Compounds on the reference map, across all species
sn-Glycero-3-phosphocholine; Plasmenylcholine; sn-Glycero-3-phosphoethanolamine; 2-Acetyl-1-alkyl-sn-glycero-3-phosphate; 1-Alkyl-sn-glycerol; 1-Alkyl-2-acylglycerol; Acylglycerone phosphate; 1-Alkenyl-2-acylglycerol; O-Alkylglycerone phosphate; 1-Alkyl-2-acetyl-sn-glycerol; 1-Alkyl-sn-glycero-3-phosphate; 1-Organyl-2-lyso-sn-glycero-3-phosphocholine; 1-O-Alkyl-2-acetyl-3-acyl-sn-glycerol; 1-Alkyl-2-acylglycerophosphoethanolamine; 1-(1-Alkenyl)-sn-glycero-3-phosphocholine; 2-Acetyl-1-alkyl-sn-glycero-3-phosphocholine; 1-(1-Alkenyl)-sn-glycero-3-phosphoethanolamine; O-1-Alk-1-enyl-2-acyl-sn-glycero-3-phosphoethanolamine; 1-Radyl-2-acyl-sn-glycero-3-phosphocholine; 2-Acyl-1-alkyl-sn-glycero-3-phosphate; 1-(1-Alkenyl)-sn-glycerol; 1-(1-Alkenyl)-sn-glycero-3-phosphate; 2-Acyl-1-(1-alkenyl)-sn-glycero-3-phosphate; Seminolipid; Galactosyl-1-alkyl-2-acylglycerol

## Related pathways
* Glycerophospholipid metabolism
